Photosynthesis > photorespiration > serine hydroxymethyltransferase (SHM)
Fragaria vesca, MapMan bin assignment (PLAZA 5.0)

Identifier: 1.3.5
Parent bin: Photosynthesis > photorespiration

Genes assigned to this bin (5):
FvH4_1g19090 FvH4_4g13290 FvH4_5g34000 FvH4_5g38450 FvH4_7g07540
